# RNA biosynthesis > transcriptional regulation > transcriptional repression > PPD-KIX repressor complex

Organism: Manihot esculenta
Source: MapMan bin assignment (MapMan store resource 540)

RNA biosynthesis > transcriptional regulation > transcriptional repression > PPD-KIX repressor complex > component PEAPOD (2):
LOC110610545, LOC110614772

RNA biosynthesis > transcriptional regulation > transcriptional repression > PPD-KIX repressor complex > component KIX (4):
- LOC110617504 (uncharacterized LOC110617504)
- LOC110603369 (uncharacterized LOC110603369)
- LOC110610617 (uncharacterized LOC110610617)
- LOC110610744 (uncharacterized LOC110610744)

Identifier: 15.5.51.7
Parent bin: RNA biosynthesis > transcriptional regulation > transcriptional repression
Child terms with annotated genes: RNA biosynthesis > transcriptional regulation > transcriptional repression > PPD-KIX repressor complex > component PEAPOD (2); RNA biosynthesis > transcriptional regulation > transcriptional repression > PPD-KIX repressor complex > component KIX (4)
